MapMan bin: Cytoskeleton organisation > microtubular network > microtubule Tubulin heterodimer formation > Augmin gamma-Tubulin Ring Complex recruiting complex > component AUG4
Species: Gossypium hirsutum
Database: MapMan bin assignment (PLAZA 5.0)
Identifier: 20.1.2.2.4
Parent bin: Cytoskeleton organisation > microtubular network > microtubule Tubulin heterodimer formation > Augmin gamma-Tubulin Ring Complex recruiting complex

Genes assigned to this bin (4):
Gohir.D05G369700, Gohir.A04G016500, Gohir.D05G370300, Gohir.D05G369900
